Organism: Paracrocinitomix mangrovi GM2-3-6-6, genome GCF_019740355.2 (Bacteroidota); 22 of 26 orthologous groups of one pathway present.

- AlaS, Alanyl-tRNA synthetase (COG0013; EC 6.1.1.7): K6119_RS19320 (WP_221834633.1, 868 aa)
- AsnS, Aspartyl/asparaginyl-tRNA synthetase (COG0017; EC 6.1.1.22): K6119_RS12860 (WP_221832304.1, 484 aa)
- ArgS, Arginyl-tRNA synthetase (COG0018; EC 6.1.1.19): K6119_RS19220 (WP_221834653.1, 622 aa)
- AspS, Aspartyl-tRNA synthetase (COG0173; EC 6.1.1.12): K6119_RS12635 (WP_221832231.1, 586 aa)
- CysS, Cysteinyl-tRNA synthetase (COG0215; EC 6.1.1.16): K6119_RS14345 (WP_221832790.1, 480 aa)
- GatA, Asp-tRNAAsn/Glu-tRNAGln amidotransferase A subunit or related amidase (COG0154; EC 6.3.5.7): K6119_RS14490 (WP_221832840.1, 472 aa)
- GatB, Asp-tRNAAsn/Glu-tRNAGln amidotransferase B subunit (COG0064): K6119_RS01225 (WP_237828072.1, 486 aa)
- GatC, Asp-tRNAAsn/Glu-tRNAGln amidotransferase C subunit (COG0721): K6119_RS11170 (WP_221838898.1, 96 aa)
- GRS1, Glycyl-tRNA synthetase (COG0423; EC 6.1.1.14): K6119_RS08985 (WP_221838415.1, 517 aa)
- HisS, Histidyl-tRNA synthetase (COG0124; EC 6.1.1.21): K6119_RS18935 (WP_221834710.1, 444 aa)
- IleS, Isoleucyl-tRNA synthetase (COG0060; EC 6.1.1.5): K6119_RS13290 (WP_221832453.1, 1169 aa)
- LeuS, Leucyl-tRNA synthetase (COG0495; EC 6.1.1.4): K6119_RS11635 (WP_221831873.1, 980 aa)
- LysU, Lysyl-tRNA synthetase (class II) (COG1190; EC 6.1.1.6): K6119_RS12685 (WP_221833690.1, 567 aa)
- MetG, Methionyl-tRNA synthetase (COG0143; EC 6.1.1.10): K6119_RS12785 (WP_221832275.1, 685 aa)
- PheS, Phenylalanyl-tRNA synthetase alpha subunit (COG0016; EC 6.1.1.20): K6119_RS12205 (WP_221832073.1, 343 aa)
- PheT, Phenylalanyl-tRNA synthetase beta subunit (COG0072; EC 6.1.1.20): K6119_RS18525 (WP_221834790.1, 810 aa)
- ProS, Prolyl-tRNA synthetase (COG0442; EC 6.1.1.15): K6119_RS04845 (WP_221835927.1, 491 aa)
- SerS, Seryl-tRNA synthetase (COG0172; EC 6.1.1.11): K6119_RS07900 (WP_221837812.1, 422 aa)
- TrpS, Tryptophanyl-tRNA synthetase (COG0180; EC 6.1.1.2): K6119_RS11180 (WP_221838896.1, 322 aa)
- TyrS, Tyrosyl-tRNA synthetase (COG0162; EC 6.1.1.1): K6119_RS15410 (WP_221833105.1, 428 aa)
- ThrS, Threonyl-tRNA synthetase (COG0441; EC 6.1.1.3): K6119_RS17185 (WP_221833664.1, 645 aa)
- ValS, Valyl-tRNA synthetase (COG0525; EC 6.1.1.9): K6119_RS05910 (WP_221836580.1, 880 aa)
Not found in this genome: GlyS (COG0751), GlyQ (COG0752), LysS (COG1384), SepRS (COG2024)

Pathway or system: Aminoacyl-tRNA synthetases.
